GMP biosynthesis via salvage pathway in Marinilactibacillus piezotolerans

Class: Purine metabolism. Proteins placed by automatic annotation (unreviewed entries).

Sub-pathway: GMP from guanine
Step 1 of 1: hypoxanthine phosphoribosyltransferase (EC 2.4.2.8). Genes: SAMN04488569_102919 (A0A1I3Z6J1)
  IMP + diphosphate = hypoxanthine + 5-phospho-alpha-D-ribose 1-diphosphate [RHEA:17973]
  GMP + diphosphate = guanine + 5-phospho-alpha-D-ribose 1-diphosphate [RHEA:25424]
